Organism: Tarenaya hassleriana
Source: MapMan bin assignment (PLAZA 5.0)

Genes assigned to this bin (1):
- THA.LOC104808789

MapMan bin: Cell cycle organisation > DNA replication > initiation > auxiliary factor (CDC45)
Identifier: 13.2.2.1
Parent bin: Cell cycle organisation > DNA replication > initiation
